KBase model GCF_000970205.1: Nicotinate and nicotinamide metabolism
Organism: Methanosarcina mazei S-6
9 reactions and 8 genes.
The model file names no subsystems; reactions are grouped by the subsystem or pathway that their identifiers have in BiGG, VMH, KEGG or MetaCyc, so a group may be only a fragment of its pathway.

1. L-aspartate:NAD+ oxidoreductase (deaminating) (rxn05119_c0), EC 1.4.1.21
   NAD + L-Aspartate => NADH + 2 H+ + Iminoaspartate  (cytosol)
   Genes: MSMAS_RS13905
   KEGG R07410

2. glycerone phosphate:iminosuccinate alkyltransferase (cyclizing) (rxn02988_c0), EC 2.5.1.72
   Glycerone-phosphate + Iminoaspartate => 2 H2O + Phosphate + Quinolinate  (cytosol)
   Genes: nadA [MSMAS_RS13900]
   KEGG R04292

3. Nicotinate-nucleotide:pyrophosphate phosphoribosyltransferase (carboxylating) (rxn02402_c0), EC 2.4.2.19
   H+ + PRPP + Quinolinate => CO2 + PPi + Nicotinate ribonucleotide  (cytosol)
   Genes: nadC [MSMAS_RS13920]
   KEGG R03348

4. Nicotinate D-ribonucleotide:diphosphate phosphoribosyltransferase (rxn01265_c0), EC 2.4.2.11
   PPi + Nicotinate ribonucleotide <=> PRPP + Niacin  (cytosol)
   Genes: pncB [MSMAS_RS08495]
   KEGG R01724

5. ATP:nicotinamide-nucleotide adenylyltransferase (rxn02155_c0), EC 2.7.7.1, 2.7.7.18
   ATP + Nicotinate ribonucleotide => PPi + Deamido-NAD  (cytosol)
   KEGG R03005

6. deamido-NAD+:ammonia ligase (AMP-forming) (rxn00138_c0), EC 6.3.1.5, 6.3.5.1
   ATP + NH3 + Deamido-NAD => NAD + PPi + AMP + 2 H+  (cytosol)
   Genes: nadE [MSMAS_RS03700] and MSMAS_RS04530
   KEGG R00189

7. ATP:nicotinamide-nucleotide adenylyltransferase (rxn00105_c0), EC 2.7.7.1, 2.7.7.18
   ATP + Nicotinamide ribonucleotide <=> NAD + PPi  (cytosol)
   Genes: MSMAS_RS03630
   KEGG R00137

8. L-aspartate:NADP+ oxidoreductase (deaminating) (rxn05117_c0), EC 1.4.1.21
   NADP + L-Aspartate => NADPH + 2 H+ + Iminoaspartate  (cytosol)
   Genes: MSMAS_RS13905
   KEGG R07407

9. ATP:NAD+ 2'-phosphotransferase (rxn00077_c0), EC 2.7.1.23
   ATP + NAD <=> NADP + ADP + H+  (cytosol)
   Genes: MSMAS_RS10395
   KEGG R00104